MapMan bin: Chromatin organisation > post-translational histone modification > histone lysine methylation > class-I histone methyltransferase activities > PRC2 histone methylation complex > VRN/FIS/EMF core subcomplexes
Species: Carpinus fangiana
Database: MapMan bin assignment (PLAZA 5.0)
Identifier: 12.3.3.2.1.1
Parent bin: Chromatin organisation > post-translational histone modification > histone lysine methylation > class-I histone methyltransferase activities > PRC2 histone methylation complex
Child terms with annotated genes: Chromatin organisation > post-translational histone modification > histone lysine methylation > class-I histone methyltransferase activities > PRC2 histone methylation complex > VRN/FIS/EMF core subcomplexes > component FIE (1); Chromatin organisation > post-translational histone modification > histone lysine methylation > class-I histone methyltransferase activities > PRC2 histone methylation complex > VRN/FIS/EMF core subcomplexes > catalytic component CLF/SWN/MEA (3)

Chromatin organisation > post-translational histone modification > histone lysine methylation > class-I histone methyltransferase activities > PRC2 histone methylation complex > VRN/FIS/EMF core subcomplexes > component FIE (1):
Cfa020416

Chromatin organisation > post-translational histone modification > histone lysine methylation > class-I histone methyltransferase activities > PRC2 histone methylation complex > VRN/FIS/EMF core subcomplexes > catalytic component CLF/SWN/MEA (3):
Cfa004038 Cfa005790 Cfa027176
